Organism: Acinetobacter wuhouensis. Proteins placed by automatic annotation (unreviewed entries).

Sub-pathway: sulfite from sulfate
Step 1 of 3: sulfate adenylyltransferase (EC 2.7.7.4). Genes: cysD (EXU28_08820, A0A385C6I9), cysN (EXU28_08825, A0A4Q7AGJ1)
  sulfate + ATP + H(+) = adenosine 5'-phosphosulfate + diphosphate [RHEA:18133]
Step 2 of 3: adenylyl-sulfate kinase (EC 2.7.1.25). Genes: cysC (EXU28_08245, A0A4Q7AGV3)
  adenosine 5'-phosphosulfate + ATP = 3'-phosphoadenylyl sulfate + ADP + H(+) [RHEA:24152]

Pathway: hydrogen sulfide biosynthesis (sulfur metabolism) in Acinetobacter wuhouensis.
